7-cyano-7-deazaguanine biosynthesis in Povalibacter uvarum

Class: Purine metabolism. Proteins placed by automatic annotation (unreviewed entries).

Member: 6-carboxytetrahydropterin synthase (EC 4.1.2.50). Genes: HNQ60_004667 (A0A841HSA5)
  7,8-dihydroneopterin 3'-triphosphate + H2O = 6-carboxy-5,6,7,8-tetrahydropterin + triphosphate + acetaldehyde + 2 H(+) [RHEA:27966]
Member: 7-carboxy-7-deazaguanine synthase (EC 4.3.99.3). Genes: queE (HNQ60_001062, A0A841HHF7)
  6-carboxy-5,6,7,8-tetrahydropterin + H(+) = 7-carboxy-7-carbaguanine + NH4(+) [RHEA:27974]
Member: 7-cyano-7-deazaguanine synthase (EC 6.3.4.20). Genes: queC (HNQ60_001061, A0A841HJL5)
  7-carboxy-7-carbaguanine + NH4(+) + 2 ATP = 7-cyano-7-carbaguanine + 2 AMP + 2 diphosphate + 2 H(+) [RHEA:27982]
